Myo-inositol biosynthesis in Amphiprion percula

Class: Polyol metabolism. Proteins placed by automatic annotation (unreviewed entries).

Sub-pathway: myo-inositol from D-glucose 6-phosphate
Step 1 of 2: inositol-3-phosphate synthase (EC 5.5.1.4). Genes: ENSAPEG00000013327.1 (A0A3P8T0W5)
  D-glucose 6-phosphate = 1D-myo-inositol 3-phosphate [RHEA:10716]
Step 2 of 2: inositol-phosphate phosphatase (EC 3.1.3.25). Genes: ENSAPEG00000001361.1 (A0A3P8RQR3), ENSAPEG00000010891.1 (A0A3P8SSH5)
  a myo-inositol phosphate + H2O = myo-inositol + phosphate [RHEA:24056]
Step 2 of 2: inositol-phosphate phosphatase (EC 3.1.3.25); D-galactose 1-phosphate phosphatase (EC 3.1.3.94). Genes: ENSAPEG00000001395.1 (A0A3P8RQW1)
  a myo-inositol phosphate + H2O = myo-inositol + phosphate [RHEA:24056]
  alpha-D-galactose 1-phosphate + H2O = D-galactose + phosphate [RHEA:29315]
  1D-myo-inositol 5-phosphate + H2O = myo-inositol + phosphate [RHEA:44156]
  1D-myo-inositol 2-phosphate + H2O = myo-inositol + phosphate [RHEA:44152]
  adenosine 2'-phosphate + H2O = adenosine + phosphate [RHEA:37343]
  1D-myo-inositol 1-phosphate + H2O = myo-inositol + phosphate [RHEA:27670]
  1D-myo-inositol 3-phosphate + H2O = myo-inositol + phosphate [RHEA:30739]
  1D-myo-inositol 6-phosphate + H2O = myo-inositol + phosphate [RHEA:44160]
  alpha-D-glucose 1-phosphate + H2O = D-glucose + phosphate [RHEA:19933]
  1D-myo-inositol 4-phosphate + H2O = myo-inositol + phosphate [RHEA:30735]
  glycerol 2-phosphate + H2O = glycerol + phosphate [RHEA:13105]
  D-glucose 6-phosphate + H2O = D-glucose + phosphate [RHEA:16689]
  scyllo-inositol 1-phosphate + H2O = scyllo-inositol + phosphate [RHEA:82131]
  beta-D-fructose 1-phosphate + H2O = D-fructose + phosphate [RHEA:35603]
Step 2 of 2: inositol-phosphate phosphatase (EC 3.1.3.25); D-galactose 1-phosphate phosphatase (EC 3.1.3.94). Genes: ENSAPEG00000010902.1 (A0A3P8SSJ3)
  a myo-inositol phosphate + H2O = myo-inositol + phosphate [RHEA:24056]
  1D-myo-inositol 2-phosphate + H2O = myo-inositol + phosphate [RHEA:44152]
  1D-myo-inositol 3-phosphate + H2O = myo-inositol + phosphate [RHEA:30739]
  alpha-D-galactose 1-phosphate + H2O = D-galactose + phosphate [RHEA:29315]
  1D-myo-inositol 4-phosphate + H2O = myo-inositol + phosphate [RHEA:30735]
  glycerol 2-phosphate + H2O = glycerol + phosphate [RHEA:13105]
  adenosine 2'-phosphate + H2O = adenosine + phosphate [RHEA:37343]
  alpha-D-glucose 1-phosphate + H2O = D-glucose + phosphate [RHEA:19933]
  1D-myo-inositol 1-phosphate + H2O = myo-inositol + phosphate [RHEA:27670]
  1D-myo-inositol 6-phosphate + H2O = myo-inositol + phosphate [RHEA:44160]
  1D-myo-inositol 5-phosphate + H2O = myo-inositol + phosphate [RHEA:44156]
  scyllo-inositol 1-phosphate + H2O = scyllo-inositol + phosphate [RHEA:82131]
  D-glucose 6-phosphate + H2O = D-glucose + phosphate [RHEA:16689]
  beta-D-fructose 1-phosphate + H2O = D-fructose + phosphate [RHEA:35603]
